Systemic lupus erythematosus - Odobenus rosmarus divergens (Pacific walrus)
KEGG pathway oro05322
Organism: Odobenus rosmarus divergens (Pacific walrus) (Eukaryotes > Animals > Mammals > Carnivora)
Genes are placed on KEGG's reference pathway by orthology. The organism may not use every step.
Class: Human Diseases > Immune disease

Interactions and regulation (reference wiring, genes placed by orthology)
101370467 [IGH] activates the complex of C1S + C1QA/C1QB/C1QC + C1R.
The complex of C1S + C1QA/C1QB/C1QC + C1R activates the complex of 101380173 [C4] + C2.
The complex of 101380173 [C4] + C2 activates C3.
CD80/CD86 activates CD28.
CD40LG activates CD40.
101370467 [IGH] activates 101381082 [FCGR1A]/101363133 [FCGR3].

Genes
CTSG (101383583): cathepsin G [K01319; EC 3.4.21.20]
101375336: neutrophil elastase [K01327; EC 3.4.21.37]
C1R (101377329): complement C1r subcomponent isoform X1 [K01330; EC 3.4.21.41]
C1S (101377797): complement C1s subcomponent [K01331; EC 3.4.21.42]
C2 (101377842): complement C2 isoform X1 [K01332; EC 3.4.21.43]
TNF (101368209): tumor necrosis factor [K03156]
CD40 (101381578): tumor necrosis factor receptor superfamily member 5 [K03160]
CD40LG (101382563): CD40 ligand isoform X1 [K03161]
C1QA (101373207): complement C1q subcomponent subunit A [K03986]
C1QB (101372635): complement C1q subcomponent subunit B [K03987]
C1QC (101372926): complement C1q subcomponent subunit C [K03988]
101380173: complement C4-B isoform X1 [K03989]
C3 (101385252): complement C3 [K03990]
C5 (101364833): complement C5 [K03994]
C6 (101368952): complement component C6 [K03995]
C7 (101373001): complement component C7 [K03996]
C8A (101379868): complement component C8 alpha chain [K03997]
C8B (101380165): complement component C8 beta chain [K03998]
C8G (101376871): complement component C8 gamma chain [K03999]
C9 (101376053): complement component C9 [K04000]
IFNG (101382125): interferon gamma [K04687]
GRIN2A (101378928): glutamate receptor ionotropic, NMDA 2A [K05209]
GRIN2B (101365544): glutamate receptor ionotropic, NMDA 2B [K05210]
CD80 (101363230): T-lymphocyte activation antigen CD80 [K05412]
CD86 (101386232): T-lymphocyte activation antigen CD86 isoform X1 [K05413]
IL10 (101379900): interleukin-10 [K05443]
ACTN4 (101363974): alpha-actinin-4 isoform X1 [K05699]
ACTN1 (101368696): alpha-actinin-1 isoform X1 [K05699]
101363133: low affinity immunoglobulin gamma Fc region receptor III-like isoform X2 [K06463]
CD28 (101374233): T-cell-specific surface glycoprotein CD28 [K06470]
101381082: high affinity immunoglobulin gamma Fc receptor I [K06498]
101367969: HLA class II histocompatibility antigen, DO alpha chain [K06752]
101368848: LOW QUALITY PROTEIN: HLA class II histocompatibility antigen, DP beta 1 chain [K06752]
101370206: SLA class II histocompatibility antigen, DQ haplotype D alpha chain-like [K06752]
101370503: HLA class II histocompatibility antigen, DQ beta 1 chain-like isoform X1 [K06752]
101370728: DLA class II histocompatibility antigen, DR-1 beta chain-like [K06752]
101371503: HLA class II histocompatibility antigen, DM beta chain [K06752]
101371809: HLA class II histocompatibility antigen, DO beta chain [K06752]
101372107: HLA class II histocompatibility antigen, DM alpha chain [K06752]
101372409: LOW QUALITY PROTEIN: HLA class II histocompatibility antigen, DP alpha 1 chain [K06752]
101379071: HLA class II histocompatibility antigen, DR alpha chain [K06752]
101379947: H-2 class II histocompatibility antigen, E-S beta chain-like [K06752]
101380246: DLA class II histocompatibility antigen, DR-1 beta chain-like [K06752]
101380534: HLA class II histocompatibility antigen, DR alpha chain-like [K06752]
101370467: immunoglobulin heavy chain [K06856]
TRIM21 (101383232): E3 ubiquitin-protein ligase TRIM21 isoform X2 [K10651; EC 2.3.2.27]
SNRPB (101379888): small nuclear ribonucleoprotein-associated proteins B and B' isoform X1 [K11086]
SNRPD1 (101362673): small nuclear ribonucleoprotein Sm D1 isoform X1 [K11087]
101375442: small nuclear ribonucleoprotein Sm D1-like isoform X1 [K11087]
SNRPD3 (101380097): small nuclear ribonucleoprotein Sm D3 [K11088]
RO60 (101374539): 60 kDa SS-A/Ro ribonucleoprotein [K11089]
101368041: lupus La protein [K11090]
101363702: histone H2A-beta, sperm-like [K11251]
101364457: histone H2A type 1-E-like [K11251]
101364558: histone H2A.V isoform X1 [K11251]
101364810: histone H2A-beta, sperm-like [K11251]
101365056: histone H2A type 1-E-like [K11251]
101365361: histone H2A type 1 [K11251]
101366045: histone H2A.Z [K11251]
101366113: histone H2A type 1 [K11251]
101366395: histone H2A type 1-E-like [K11251]
101367563: histone H2A type 1-C [K11251]
101372132: core histone macro-H2A.2 isoform X1 [K11251]
101375640: histone H2A-Bbd type 2/3-like [K11251]
101379445: histone H2A type 3 [K11251]
101379964: histone H2AX [K11251]
101380845: histone H2A type 1-E [K11251]
101381669: histone H2A type 2-A [K11251]
101381871: histone H2A.J [K11251]
101381952: core histone macro-H2A.1 isoform X1 [K11251]
101382003: histone H2A type 1-E [K11251]
101382537: histone H2A type 2-A [K11251]
101383444: histone H2A type 1-E [K11251]
101383684: histone H2A type 2-C [K11251]
101383964: histone H2A type 2-B [K11251]
101385958: histone H2A type 1-E-like [K11251]
101386213: histone H2A type 3 [K11251]
105757735: histone H2A-Bbd type 2/3-like [K11251]
101363581: histone H2B type 1 [K11252]
101365667: histone H2B type 1 [K11252]
101366260: histone H2B type 1-K [K11252]
101366452: late histone H2B.L4-like [K11252]
101367269: histone H2B type 1-like [K11252]
101367710: histone H2B type 1-N-like [K11252]
101368156: histone H2B type 1-M [K11252]
101368298: histone H2B type 1 [K11252]
101368730: histone H2B type 1-K [K11252]
101369635: late histone H2B.L4-like [K11252]
101369930: LOW QUALITY PROTEIN: histone H2B.3-like [K11252]
101370014: late histone H2B.L4-like [K11252]
101370304: late histone H2B.L4-like [K11252]
101370527: late histone H2B.L4-like [K11252]
101370818: histone H2B type F-M-like [K11252]
101371116: late histone H2B.L4-like [K11252]
101371407: late histone H2B.L4-like [K11252]
101371707: histone H2B type F-M-like [K11252]
101372303: late histone H2B.L4-like [K11252]
101372477: late histone H2B.L1-like [K11252]
101372592: LOW QUALITY PROTEIN: late histone H2B.L3-like [K11252]
101373166: late histone H2B.L4-like [K11252]
101373735: late histone H2B.L4-like [K11252]
101374474: histone H2B-like [K11252]
101374765: late histone H2B.L1-like [K11252]
101374838: late histone H2B.L4-like [K11252]
101375053: late histone H2B.L4-like [K11252]
101375647: histone H2B type W-T-like [K11252]
101378012: histone H2B-like [K11252]
101378601: histone H2B type F-M-like [K11252]
101379179: late histone H2B.L4-like [K11252]
101379471: late histone H2B.L4-like [K11252]
101379740: histone H2B type 3-B [K11252]
101380025: histone H2B type 1-F/J/L-like [K11252]
101381378: histone H2B type 2-F [K11252]
101381948: histone H2B type 2-E [K11252]
101382005: late histone H2B.L4-like [K11252]
101382239: histone H2B type 2-E [K11252]
101382291: histone H2B type 1-M-like [K11252]
101382592: histone H2B type 1-M-like [K11252]
101382912: histone H2B subacrosomal variant-like [K11252]
101383395: histone H2B type 2-E [K11252]
101386252: histone H2B type 1-M-like [K11252]
101386510: histone H2B type 1-A [K11252]
101386806: histone H2B type 1-A-like [K11252]
101386837: histone H2B type 1 [K11252]
105757765: histone H2B type 1-B [K11252]
105758218: late histone H2B.L4-like [K11252]
105758219: histone H2B, sperm-like [K11252]
105758220: late histone H2B.L4-like [K11252]
105758316: late histone H2B.L4-like [K11252]
105758430: histone H2B-like [K11252]
101362984: LOW QUALITY PROTEIN: uncharacterized protein LOC101362984 [K11253]
101363281: histone H3.1 [K11253]
101364112: histone H3-like centromeric protein CSE4 [K11253]
101365820: histone H3.1 isoform X2 [K11253]
101366695: uncharacterized protein LOC101366695 [K11253]
101368878: LOW QUALITY PROTEIN: uncharacterized protein LOC101368878 [K11253]
101372593: histone H3.1 [K11253]
101373140: histone H3.3-like [K11253]
101373846: histone H3.3-like isoform X1 [K11253]
101376256: histone H3.3-like [K11253]
101381131: LOW QUALITY PROTEIN: uncharacterized protein LOC101381131 [K11253]
101382815: histone H3 [K11253]
H3-4 (101383217): LOW QUALITY PROTEIN: uncharacterized protein LOC101383217 [K11253]
H3F3B (101383635): histone H3.3 [K11253]
101384297: histone H3.1 [K11253]
101386168: histone H3.3-like [K11253]
105758095: histone H3.3-like [K11253]
101363868: histone H4 [K11254]
101369784: histone H4-like [K11254]
101382175: histone H4 [K11254]
101383161: histone H4 [K11254]
101386546: histone H4 [K11254]
105757620: histone H4 [K11254]
